# ATP11AUN
Organism: Homo sapiens
Evidence: text mining, prediction, high-throughput screens or automatic expansion of pathway diagrams; not curated as such by hand
Identifier: Q6ZP68
Protein name: Putative protein ATP11AUN

Text-mined or predicted regulation:
Transcription factors without a cited paper, each regulates transcription of ATP11AUN: CBX2 [ReMap, DoRothEA confidence D]; CEBPA, CTCF, E2F1, ESR1, FOS, FOXA1, MITF, TFAP2C [PAZAR, DoRothEA confidence D]